Organism: Oryza sativa ssp. japonica
Source: MapMan bin assignment (PLAZA 5.0)

NuA4 acetyltransferase complex (20):
LOC4334885, LOC4344801, LOC4342553, LOC4327368, LOC4345317, LOC4339802, LOC4340348, LOC4334105, LOC4331591, LOC4339296, LOC4346622, LOC9270052, LOC4343971, LOC4324287, LOC4339468, LOC4340047, LOC4344621, LOC4350689, LOC4352029, Os05g0593550

Acetyltransferase (3):
LOC4326755, LOC4341999, OsHAC703

MapMan bin: Chromatin organisation > post-translational histone modification > histone acetylation
Identifier: 12.3.1
Parent bin: Chromatin organisation > post-translational histone modification
Child terms with annotated genes: Chromatin organisation > post-translational histone modification > histone acetylation > NuA4 histone acetyltransferase complex (20); Chromatin organisation > post-translational histone modification > histone acetylation > histone acetyltransferase (HAC/HPCAT) (3)
